Cell cycle organisation > mitosis and meiosis > metaphase to anaphase transition > Anaphase-Promoting Complex/Cyclosome (APC/C)-dependent ubiquitination > APC/C E3 ubiquitin protein ligase complex > arc lamp subcomplex > component APC7
Tarenaya hassleriana, MapMan bin assignment (PLAZA 5.0)

Identifier: 13.3.3.1.1.2.3
Parent bin: Cell cycle organisation > mitosis and meiosis > metaphase to anaphase transition > Anaphase-Promoting Complex/Cyclosome (APC/C)-dependent ubiquitination > APC/C E3 ubiquitin protein ligase complex > arc lamp subcomplex

Genes assigned to this bin (1):
- THA.LOC104820247
